# Arginine and proline metabolism - Roseimaritima ulvae
KEGG pathway rul00330
Organism: Roseimaritima ulvae (Prokaryotes > Bacteria > Planctomycetota > Roseimaritima)
Projected from a reference pathway through KEGG orthologs, so not all of it need apply to this organism.
Class: Metabolism > Amino acid metabolism

Proline biosynthesis, glutamate => proline (module M00015, complete in this genome)
Step 1: L-Glutamate => L-Glutamyl 5-phosphate. ATP + L-Glutamate <=> ADP + L-Glutamyl 5-phosphate (R00239, EC 2.7.2.11). Catalysed by glutamate 5-kinase: proB (UC8_09950).
Step 2: L-Glutamyl 5-phosphate => L-Glutamate 5-semialdehyde. L-Glutamate 5-semialdehyde + Orthophosphate + NADP+ <=> L-Glutamyl 5-phosphate + NADPH + H+ (R03313, EC 1.2.1.41). Catalysed by glutamate-5-semialdehyde dehydrogenase: proA (UC8_15060).
Step 3: L-Glutamate 5-semialdehyde <=> (S)-1-Pyrroline-5-carboxylate. L-Glutamate 5-semialdehyde <=> (S)-1-Pyrroline-5-carboxylate + H2O (R03314). Non-enzymatic.
Step 4: (S)-1-Pyrroline-5-carboxylate <=> L-Proline. L-Proline + NADP+ <=> (S)-1-Pyrroline-5-carboxylate + NADPH + H+ (R01251, EC 1.5.1.2). Catalysed by pyrroline-5-carboxylate reductase: proC (UC8_47200).

Proline degradation, proline => glutamate (module M00970, complete in this genome)
Step 1: L-Proline => (S)-1-Pyrroline-5-carboxylate. L-Proline + Quinone <=> (S)-1-Pyrroline-5-carboxylate + Hydroquinone (R01253, EC 1.5.5.2). Catalysed by RHH-type transcriptional regulator, proline utilization regulon repressor / proline dehydrogenase / delta 1-pyrroline-5-carboxylate dehydrogenase: putA (UC8_18990).
Step 2: (S)-1-Pyrroline-5-carboxylate <=> L-Glutamate 5-semialdehyde. L-Glutamate 5-semialdehyde <=> (S)-1-Pyrroline-5-carboxylate + H2O (R03314). Non-enzymatic.
Step 3: L-Glutamate 5-semialdehyde => L-Glutamate. L-Glutamate 5-semialdehyde + NADP+ + H2O <=> L-Glutamate + NADPH + H+ (R13148, EC 1.2.1.88). Catalysed by RHH-type transcriptional regulator, proline utilization regulon repressor / proline dehydrogenase / delta 1-pyrroline-5-carboxylate dehydrogenase: putA.

Polyamine biosynthesis, arginine => agmatine => putrescine => spermidine (module M00133, partly present)
Step 1: L-Arginine => Agmatine. L-Arginine <=> Agmatine + CO2 (R00566, EC 4.1.1.19). Catalysed by arginine decarboxylase: speA (UC8_44610).
Step 2: Agmatine => Putrescine. Reaction R01157. No gene is listed for this step.
Step 3: New starting compound: S-Adenosyl-L-methionine => S-Adenosylmethioninamine. S-Adenosyl-L-methionine + H+ <=> S-Adenosylmethioninamine + CO2 (R00178, EC 4.1.1.50). Catalysed by S-adenosylmethionine decarboxylase: speH (UC8_16490).
Step 4: S-Adenosylmethioninamine + Putrescine => Spermidine. S-Adenosylmethioninamine + Putrescine <=> 5'-Methylthioadenosine + Spermidine (R01920, EC 2.5.1.16). Catalysed by spermidine synthase: speE (UC8_16530).

Arginine succinyltransferase pathway, arginine => glutamate (module M00879, partly present)
Step 1: L-Arginine => N2-Succinyl-L-arginine. Succinyl-CoA + L-Arginine <=> CoA + N2-Succinyl-L-arginine (R00832, EC 2.3.1.109). Catalysed by arginine N-succinyltransferase: astA (UC8_04660).
Step 2: N2-Succinyl-L-arginine => N2-Succinyl-L-ornithine. N2-Succinyl-L-arginine + 2 H2O <=> N2-Succinyl-L-ornithine + CO2 + 2 Ammonia (R04189, EC 3.5.3.23). Catalysed by succinylarginine dihydrolase: astB (UC8_03610).
Step 3: N2-Succinyl-L-ornithine => N-Succinyl-L-glutamate 5-semialdehyde. Reaction R04217. No gene is listed for this step.
Step 4: N-Succinyl-L-glutamate 5-semialdehyde => N-Succinyl-L-glutamate. N-Succinyl-L-glutamate 5-semialdehyde + NAD+ + H2O <=> N-Succinyl-L-glutamate + NADH + H+ (R05049, EC 1.2.1.71). Catalysed by succinylglutamic semialdehyde dehydrogenase: astD (UC8_03620).
Step 5: N-Succinyl-L-glutamate => L-Glutamate. Reaction R00411. No gene is listed for this step.

Further reactions
* N4-Acetylaminobutanal => 4-Acetamidobutanoate. N4-Acetylaminobutanal + NAD+ + H2O <=> 4-Acetamidobutanoate + NADH + H+ (R05050, EC 1.2.1.3). Catalysed by aldehyde dehydrogenase (NAD+): puuC (UC8_41200), betB (UC8_08350).
* (S)-1-Pyrroline-5-carboxylate <=> L-Proline. L-Proline + NAD+ <=> (S)-1-Pyrroline-5-carboxylate + NADH + H+ (R01248, EC 1.5.1.2). Catalysed by pyrroline-5-carboxylate reductase: proC.
* Agmatine => N-Carbamoylputrescine. Agmatine + H2O <=> N-Carbamoylputrescine + Ammonia (R01416, EC 3.5.3.12). Catalysed by agmatine deiminase: aguA (UC8_18440).
* N-Carbamoylputrescine => Putrescine. N-Carbamoylputrescine + H2O <=> Putrescine + CO2 + Ammonia (R01152, EC 3.5.1.53). Catalysed by N-carbamoylputrescine amidase: UC8_20440.
* 4-Aminobutyraldehyde => 4-Aminobutanoate. 4-Aminobutyraldehyde + NADP+ + H2O <=> 4-Aminobutanoate + NADPH + H+ (R01986, EC 1.2.1.3). Catalysed by aldehyde dehydrogenase (NAD+): puuC, betB.
* 4-Aminobutyraldehyde => 4-Aminobutanoate. 4-Aminobutyraldehyde + NAD+ + H2O <=> 4-Aminobutanoate + NADH + H+ (R02549, EC 1.2.1.3). Catalysed by aldehyde dehydrogenase (NAD+): puuC, betB.
* Creatinine <=> Creatine. Creatinine + H2O <=> Creatine (R01884, EC 3.5.2.10). Catalysed by creatinine amidohydrolase: UC8_17340.
* L-Glutamate 5-semialdehyde => L-Glutamate. L-Glutamate 5-semialdehyde + NAD+ + H2O <=> L-Glutamate + NADH + H+ (R00245, EC 1.2.1.88). Catalysed by RHH-type transcriptional regulator, proline utilization regulon repressor / proline dehydrogenase / delta 1-pyrroline-5-carboxylate dehydrogenase: putA.
* (S)-1-Pyrroline-5-carboxylate => L-Glutamate. (S)-1-Pyrroline-5-carboxylate + NAD+ + 2 H2O <=> L-Glutamate + NADH + H+ (R00707, EC 1.2.1.88). Catalysed by RHH-type transcriptional regulator, proline utilization regulon repressor / proline dehydrogenase / delta 1-pyrroline-5-carboxylate dehydrogenase: putA.
* L-1-Pyrroline-3-hydroxy-5-carboxylate => Hydroxyproline. Hydroxyproline + NAD+ <=> L-1-Pyrroline-3-hydroxy-5-carboxylate + NADH + H+ (R03291, EC 1.5.1.2). Catalysed by pyrroline-5-carboxylate reductase: proC.
* L-1-Pyrroline-3-hydroxy-5-carboxylate => Hydroxyproline. Hydroxyproline + NADP+ <=> L-1-Pyrroline-3-hydroxy-5-carboxylate + NADPH + H+ (R03293, EC 1.5.1.2). Catalysed by pyrroline-5-carboxylate reductase: proC.
* L-4-Hydroxyglutamate semialdehyde => L-erythro-4-Hydroxyglutamate. L-erythro-4-Hydroxyglutamate + NADH + H+ <=> L-4-Hydroxyglutamate semialdehyde + NAD+ + H2O (R05051, EC 1.2.1.88). Catalysed by RHH-type transcriptional regulator, proline utilization regulon repressor / proline dehydrogenase / delta 1-pyrroline-5-carboxylate dehydrogenase: putA.
* L-erythro-4-Hydroxyglutamate => (4R)-4-Hydroxy-2-oxoglutarate. L-erythro-4-Hydroxyglutamate + 2-Oxoglutarate <=> (4R)-4-Hydroxy-2-oxoglutarate + L-Glutamate (R05052, EC 2.6.1.1). Catalysed by aspartate aminotransferase: aspC_1 (UC8_08310).
* L-1-Pyrroline-3-hydroxy-5-carboxylate => L-erythro-4-Hydroxyglutamate. L-1-Pyrroline-3-hydroxy-5-carboxylate + NAD+ + 2 H2O <=> L-erythro-4-Hydroxyglutamate + NADH + H+ (R04444, EC 1.2.1.88). Catalysed by RHH-type transcriptional regulator, proline utilization regulon repressor / proline dehydrogenase / delta 1-pyrroline-5-carboxylate dehydrogenase: putA.
* L-1-Pyrroline-3-hydroxy-5-carboxylate => L-erythro-4-Hydroxyglutamate. L-1-Pyrroline-3-hydroxy-5-carboxylate + NADP+ + 2 H2O <=> L-erythro-4-Hydroxyglutamate + NADPH + H+ (R04445, EC 1.2.1.88). Catalysed by RHH-type transcriptional regulator, proline utilization regulon repressor / proline dehydrogenase / delta 1-pyrroline-5-carboxylate dehydrogenase: putA.
* cis-3-Hydroxy-L-proline => 1-Pyrroline-2-carboxylate. cis-3-Hydroxy-L-proline <=> 1-Pyrroline-2-carboxylate + H2O (R11625, EC 4.2.1.171). Catalysed by cis-L-3-hydroxyproline dehydratase: hpbD (UC8_12350).

Modules complete in this genome
* Proline biosynthesis, glutamate => proline (M00015)
* Proline degradation, proline => glutamate (M00970)
